Phospholipid biosynthesis in Psychromicrobium lacuslunae IHBB 11108

Genome GCF_000950575.1 (Actinomycetota); 5 of 8 orthologous groups present.

- PlsC, 1-acyl-sn-glycerol-3-phosphate acyltransferase (COG0204; EC 2.3.1.51): UM93_RS01070 (WP_045073140.1, 269 aa), UM93_RS02470 (WP_234399362.1, 246 aa), UM93_RS02775 (WP_045076765.1, 283 aa), UM93_RS03810 (WP_045073763.1, 224 aa), UM93_RS06410 (WP_045074459.1, 254 aa)
- CdsA, CDP-diglyceride synthetase (COG0575; EC 2.7.7.41): UM93_RS01300 (WP_052663881.1, 300 aa)
- Cls, Phosphatidylserine/phosphatidylglycerophosphate/cardiolipin synthase (COG1502; EC 2.7.8.8): UM93_RS00065 (WP_045072901.1, 240 aa)
- PgsA, Phosphatidylglycerophosphate synthase (COG0558; EC 2.7.8.5): UM93_RS01180 (WP_045073160.1, 212 aa), UM93_RS01800 (WP_045073294.1, 204 aa), UM93_RS04485 (WP_045073933.1, 212 aa)
- PgpB, Membrane-associated phospholipid phosphatase (COG0671; EC 3.1.3.27): UM93_RS10660 (WP_052663743.1, 242 aa), UM93_RS13650 (WP_045076084.1, 494 aa), UM93_RS17495 (WP_082057142.1, 253 aa)
Not found in this genome: PlsB (COG2937), Psd (COG0688), PgpA (COG1267)
